Organism: Candidatus Wolbachia massiliensis. Proteins placed by automatic annotation (unreviewed entries).

Sub-pathway: AMP from IMP
Step 1 of 2: adenylosuccinate synthase (EC 6.3.4.4). Genes: purA (ID128_00200, A0A7L7YM80)
  IMP + L-aspartate + GTP = N(6)-(1,2-dicarboxyethyl)-AMP + GDP + phosphate + 2 H(+) [RHEA:15753]
Step 2 of 2: adenylosuccinate lyase (EC 4.3.2.2). Genes: ID128_03230 (A0A7L7YQE3)
  (2S)-2-[5-amino-1-(5-phospho-beta-D-ribosyl)imidazole-4-carboxamido]succinate = 5-amino-1-(5-phospho-beta-D-ribosyl)imidazole-4-carboxamide + fumarate [RHEA:23920]
  N(6)-(1,2-dicarboxyethyl)-AMP = fumarate + AMP [RHEA:16853]

Pathway: AMP biosynthesis via de novo pathway (purine metabolism) in Candidatus Wolbachia massiliensis.
